A KEGG organism pathway
Organism: Oryza glaberrima (African rice) (Eukaryotes > Plants > Monocots > Grass family)
Projected from a reference pathway through KEGG orthologs, so not all of it need apply to this organism.

[Reaction sequence 1]
1. L-Glutamate => 4-Aminobutanoate. L-Glutamate <=> 4-Aminobutanoate + CO2 (R00261, EC 4.1.1.15). Catalysed by glutamate decarboxylase: 127765574, 127766948, 127769766, 127772310, 127782222.
2. 4-Aminobutanoate <=> Succinate semialdehyde. 4-Aminobutanoate + Pyruvate <=> Succinate semialdehyde + L-Alanine (R10178, EC 2.6.1.96). Catalysed by 4-aminobutyrate---pyruvate transaminase: 127764098, 127770635, 127770636, 127782883.
3. Succinate semialdehyde => Succinate. Succinate semialdehyde + NAD+ + H2O <=> Succinate + NADH + H+ (R00713, EC 1.2.1.24). Catalysed by succinate-semialdehyde dehydrogenase, mitochondrial: 127763406.

[Reaction sequence 2 (genes listed for only part of it)]
1. Acetyl-CoA <=> Acetoacetyl-CoA. 2 Acetyl-CoA <=> CoA + Acetoacetyl-CoA (R00238, EC 2.3.1.9). Catalysed by acetyl-CoA C-acetyltransferase: 127761797, 127785205.
2. Acetoacetyl-CoA + Acetyl-CoA => (S)-3-Hydroxy-3-methylglutaryl-CoA. (S)-3-Hydroxy-3-methylglutaryl-CoA + CoA <=> Acetyl-CoA + H2O + Acetoacetyl-CoA (R01978, EC 2.3.3.10). Catalysed by hydroxymethylglutaryl-CoA synthase: 127766177, 127781841, 127784406.
3. (S)-3-Hydroxy-3-methylglutaryl-CoA => Acetoacetate + Acetyl-CoA. (S)-3-Hydroxy-3-methylglutaryl-CoA <=> Acetyl-CoA + Acetoacetate (R01360, EC 4.1.3.4). Catalysed by hydroxymethylglutaryl-CoA lyase: 127755088, 127757557, 127759808.
4. Acetoacetate <=> (R)-3-Hydroxybutanoate. Reaction R01361. No gene is listed for this step.
5. From the product of step 3: Acetoacetate => Acetone. Reaction R01366. No gene is listed for this step.

[Further reactions]
  Pyruvate => (S)-2-Acetolactate. (S)-2-Acetolactate + CO2 <=> 2 Pyruvate (R00226, EC 2.2.1.6). Catalysed by acetolactate synthase I/II/III large subunit: 127762130, 127769886, 127771277; acetolactate synthase I/III small subunit: 127755951, 127762915.
  Butanoic acid => Butanoyl-CoA. ATP + Butanoic acid + CoA <=> AMP + Diphosphate + Butanoyl-CoA (R01176, EC 6.2.1.2). Catalysed by acetate/butyrate---CoA ligase: 127767655, 127768663.
  Crotonoyl-CoA <=> (S)-3-Hydroxybutanoyl-CoA. (S)-3-Hydroxybutanoyl-CoA <=> Crotonoyl-CoA + H2O (R03026, EC 4.2.1.17). Catalysed by enoyl-CoA hydratase: 127765454.
  (S)-3-Hydroxybutanoyl-CoA <=> Acetoacetyl-CoA. (S)-3-Hydroxybutanoyl-CoA + NADP+ <=> Acetoacetyl-CoA + NADPH + H+ (R01976, EC 1.1.1.157). Catalysed by 3-hydroxybutyryl-CoA dehydrogenase: 127784541.
  2-Oxoglutarate => 2-Hydroxyglutarate. 2-Hydroxyglutarate + FAD <=> 2-Oxoglutarate + FADH2 (R03534, EC 1.1.99.2). Catalysed by 2-hydroxyglutarate dehydrogenase: 127776315.
  4-Hydroxybutanoic acid <=> Succinate semialdehyde. 4-Hydroxybutanoic acid + NADP+ <=> Succinate semialdehyde + H+ + NADPH (R09281, EC 1.1.1.-). Catalysed by glyoxylate/succinic semialdehyde reductase: 127763369, 127782993.

Name of this pathway: Butanoate metabolism - Oryza glaberrima (African rice)
KEGG pathway ogl00650
Class: Metabolism > Carbohydrate metabolism

[Modules complete in this genome]
  GABA (gamma-Aminobutyrate) shunt (M00027)
